Organism: Capsicum annuum
Source: MapMan bin assignment (PLAZA 5.0)

Genes assigned to this bin (1):
- CAN.G34.9

MapMan bin: Protein translocation > nucleus > nucleocytoplasmic transport > nuclear pore complex (NPC) > central subcomplex > nucleoporin (NUP54)
Identifier: 23.5.1.1.6.4
Parent bin: Protein translocation > nucleus > nucleocytoplasmic transport > nuclear pore complex (NPC) > central subcomplex
